A KEGG organism pathway
Organism: Clavispora lusitaniae CBS 6936 (Eukaryotes > Fungi > Ascomycetes > Pichiomycetes)
Projected from a reference pathway through KEGG orthologs, so not all of it need apply to this organism.

Genes
  A9F13_01g05313: putative DNA-directed RNA polymerase subunit beta [K03010; EC 2.7.7.6]
  A9F13_01g07161: putative DNA-directed RNA polymerase subunit [K03006; EC 2.7.7.6]
  A9F13_10g01551: putative DNA-directed RNA polymerase II core subunit [K03011]
  A9F13_06g02761: putative DNA-directed RNA polymerase II core subunit [K03008]
  A9F13_07g02640: putative DNA-directed RNA polymerase II subunit [K03012]
  A9F13_01g05335: putative DNA-directed RNA polymerase II subunit [K03015]
  A9F13_05g01364: putative DNA-directed RNA polymerase subunit [K03017]
  A9F13_28g00451: putative DNA-directed RNA polymerase subunit [K03021; EC 2.7.7.6]
  A9F13_18g01133: putative DNA-directed RNA polymerase III subunit [K03018; EC 2.7.7.6]
  A9F13_02g00704: putative DNA-directed RNA polymerase core subunit [K03020]
  A9F13_10g01892: putative DNA-directed RNA polymerase core subunit [K03027]
  A9F13_09g00814: putative dNA-directed RNA polymerase III subunit RPC3 [K03023]
  A9F13_08g01584: putative DNA-directed RNA polymerase III subunit [K03026]
  A9F13_04g02354: putative DNA-directed RNA polymerase III subunit [K14721]
  A9F13_14g00803: putative DNA-directed RNA polymerase III subunit [K03025]
  A9F13_03g00517: putative DNA-directed RNA polymerase III subunit [K03024]
  A9F13_01g08151: putative DNA-directed RNA polymerase III subunit [K03022]
  A9F13_21g00440: putative DNA-directed RNA polymerase III subunit [K25304]
  A9F13_03g03465: putative DNA-directed RNA polymerase subunit [K03019]
  A9F13_12g01320: putative DNA-directed RNA polymerase subunit [K03002; EC 2.7.7.6]
  A9F13_23g00814: putative DNA-directed RNA polymerase subunit [K02999; EC 2.7.7.6]
  A9F13_11g01628: putative DNA-directed RNA polymerase subunit [K03000]
  A9F13_15g00649: putative DNA-directed RNA polymerase I subunit [K03003]
  A9F13_01g04906: putative DNA-directed RNA polymerase I subunit [K03004]
  A9F13_01g07491: putative DNA-directed RNA polymerase I subunit [K03005]
  A9F13_11g00891: putative DNA-directed RNA polymerases I, II, and III subunit [K03013]
  A9F13_03g00605: putative DNA-directed RNA polymerase core subunit [K03014]
  A9F13_12g02024: putative DNA-directed RNA polymerase core subunit [K03016]
  A9F13_11g00407: putative DNA-directed RNA polymerase core subunit [K03009]
  A9F13_14g01430: putative DNA-directed RNA polymerase core subunit [K03007]

Name of this pathway: RNA polymerase - Clavispora lusitaniae CBS 6936
KEGG pathway clus03020
Class: Genetic Information Processing > Transcription
